Pathway: Histidine metabolism - Mycobacterium orygis
KEGG pathway mory00340
Organism: Mycobacterium orygis (Prokaryotes > Bacteria > Actinomycetota > Mycobacterium)
Projected from a reference pathway through KEGG orthologs, so not all of it need apply to this organism.
Only part of this genome's gene assignments is listed here.
Class: Metabolism > Amino acid metabolism

Histidine biosynthesis, PRPP => histidine (module M00026, complete in this genome)
1) 5-Phospho-alpha-D-ribose 1-diphosphate <=> 1-(5-Phospho-D-ribosyl)-ATP. 1-(5-Phospho-D-ribosyl)-ATP + Diphosphate <=> ATP + 5-Phospho-alpha-D-ribose 1-diphosphate (R01071, EC 2.4.2.17). Catalysed by ATP phosphoribosyltransferase: hisG (MO_002220).
2) 1-(5-Phospho-D-ribosyl)-ATP => Phosphoribosyl-AMP. 1-(5-Phospho-D-ribosyl)-ATP + H2O <=> Phosphoribosyl-AMP + Diphosphate (R04035, EC 3.6.1.31). Catalysed by phosphoribosyl-ATP pyrophosphohydrolase: MO_002221.
3) Phosphoribosyl-AMP => 5-(5-Phospho-D-ribosylaminoformimino)-1-(5-phosphoribosyl)-imidazole-4-carboxamide. Phosphoribosyl-AMP + H2O <=> 5-(5-Phospho-D-ribosylaminoformimino)-1-(5-phosphoribosyl)-imidazole-4-carboxamide (R04037, EC 3.5.4.19). Catalysed by phosphoribosyl-AMP cyclohydrolase: hisI (MO_001704).
4) 5-(5-Phospho-D-ribosylaminoformimino)-1-(5-phosphoribosyl)-imidazole-4-carboxamide <=> N-(5'-Phospho-D-1'-ribulosylformimino)-5-amino-1-(5''-phospho-D-ribosyl)-4-imidazolecarboxamide (R04640, EC 5.3.1.16). Catalysed by phosphoribosyl isomerase A: priA (MO_001701).
5) N-(5'-Phospho-D-1'-ribulosylformimino)-5-amino-1-(5''-phospho-D-ribosyl)-4-imidazolecarboxamide => D-erythro-1-(Imidazol-4-yl)glycerol 3-phosphate. N-(5'-Phospho-D-1'-ribulosylformimino)-5-amino-1-(5''-phospho-D-ribosyl)-4-imidazolecarboxamide + L-Glutamine <=> D-erythro-1-(Imidazol-4-yl)glycerol 3-phosphate + 1-(5'-Phosphoribosyl)-5-amino-4-imidazolecarboxamide + L-Glutamate (R04558, EC 4.3.2.10). Catalysed by imidazole glycerol-phosphate synthase subunit HisF: hisF (MO_001703); imidazole glycerol-phosphate synthase subunit HisH: hisH (MO_001700).
6) D-erythro-1-(Imidazol-4-yl)glycerol 3-phosphate => 3-(Imidazol-4-yl)-2-oxopropyl phosphate. D-erythro-1-(Imidazol-4-yl)glycerol 3-phosphate <=> 3-(Imidazol-4-yl)-2-oxopropyl phosphate + H2O (R03457, EC 4.2.1.19). Catalysed by imidazoleglycerol-phosphate dehydratase: hisB (MO_001699).
7) 3-(Imidazol-4-yl)-2-oxopropyl phosphate <=> L-Histidinol phosphate. L-Histidinol phosphate + 2-Oxoglutarate <=> 3-(Imidazol-4-yl)-2-oxopropyl phosphate + L-Glutamate (R03243, EC 2.6.1.9). Catalysed by histidinol-phosphate aminotransferase: MO_001698, cobC (MO_002337), hisC (MO_003922).
8) L-Histidinol phosphate => L-Histidinol. L-Histidinol phosphate + H2O <=> L-Histidinol + Orthophosphate (R03013, EC 3.1.3.15). Catalysed by histidinol-phosphatase: hisN (MO_003276).
9) L-Histidinol => L-Histidinal. L-Histidinol + NAD+ <=> L-Histidinal + NADH + H+ (R03012, EC 1.1.1.23). Catalysed by histidinol dehydrogenase: hisD (MO_001697).
10) L-Histidinal => L-Histidine. L-Histidinal + H2O + NAD+ <=> L-Histidine + NADH + H+ (R01163, EC 1.1.1.23). Catalysed by histidinol dehydrogenase: hisD.

Ergothioneine biosynthesis, bacteria, histidine => ergothioneine (module M01062, complete in this genome)
1) L-Glutamate + L-Cysteine => gamma-L-Glutamyl-L-cysteine. ATP + L-Glutamate + L-Cysteine <=> ADP + Orthophosphate + gamma-L-Glutamyl-L-cysteine (R00894, EC 6.3.2.2). Catalysed by glutamate---cysteine ligase: egtA (MO_003860).
2) New starting compound: L-Histidine => Hercynine. L-Histidine + 3 S-Adenosyl-L-methionine + H+ <=> Hercynine + 3 S-Adenosyl-L-homocysteine (R01169, EC 2.1.1.44). Catalysed by L-histidine Nalpha-methyltransferase: egtD (MO_003857).
3) gamma-L-Glutamyl-L-cysteine + Hercynine => gamma-L-Glutamyl-S-(hercyn-2-yl)-L-cysteine S-oxide. Hercynine + gamma-L-Glutamyl-L-cysteine + Oxygen <=> gamma-L-Glutamyl-S-(hercyn-2-yl)-L-cysteine S-oxide + H2O (R11013, EC 1.14.99.50). Catalysed by gamma-glutamyl hercynylcysteine S-oxide synthase: egtB (MO_003859).
4) gamma-L-Glutamyl-S-(hercyn-2-yl)-L-cysteine S-oxide => S-(Hercyn-2-yl)-L-cysteine S-oxide. gamma-L-Glutamyl-S-(hercyn-2-yl)-L-cysteine S-oxide + H2O <=> S-(Hercyn-2-yl)-L-cysteine S-oxide + L-Glutamate (R11021, EC 3.5.1.118). Catalysed by gamma-glutamyl hercynylcysteine S-oxide hydrolase: egtC (MO_003858).
5) S-(Hercyn-2-yl)-L-cysteine S-oxide => Ergothioneine. S-(Hercyn-2-yl)-L-cysteine S-oxide + Reduced acceptor <=> Ergothioneine + Pyruvate + Ammonia + Acceptor (R11023, EC 4.4.1.36). Catalysed by hercynylcysteine S-oxide lyase: egtE (MO_003856).

Further reactions
* Imidazole-4-acetaldehyde => Imidazole-4-acetate. Imidazole-4-acetaldehyde + NAD+ + H2O <=> Imidazole-4-acetate + NADH + H+ (R04065, EC 1.2.1.3). Catalysed by aldehyde dehydrogenase (NAD+): MO_000158, MO_000823.
* N-Methylhistamine => Methylimidazole acetaldehyde. N-Methylhistamine + H2O + Oxygen <=> Methylimidazole acetaldehyde + Ammonia + Hydrogen peroxide (R04674, EC 1.4.3.4). Catalysed by monoamine oxidase: MO_003312.

Modules complete in this genome
* Histidine biosynthesis, PRPP => histidine (M00026)
* Ergothioneine biosynthesis, bacteria, histidine => ergothioneine (M01062)
